Nucleotide metabolism > pyrimidines > catabolism > alanine aminotransferase (PYD4)
Solanum lycopersicum, MapMan bin assignment (PLAZA 5.0)

Identifier: 6.2.4.6
Parent bin: Nucleotide metabolism > pyrimidines > catabolism

Genes assigned to this bin (2):
- LOC101247011 (alanine-glyoxylate transaminase)
- LOC101268729 (alanine--glyoxylate aminotransferase 2 homolog 2, mitochondrial)
